One subsystem of EMBL GEMs Legionella lansingensis DSM 19556 ATCC 49751, a genome-scale metabolic model of Legionella lansingensis DSM 19556 ATCC 49751: 18 reactions and 25 genes.
The model file names no subsystems; reactions are grouped by the subsystem or pathway that their identifiers have in BiGG, VMH, KEGG or MetaCyc, so a group may be only a fragment of its pathway.

- 2 H+ [cytosol] + 0.5 O2 [cytosol] + Ubiquinol-8 [cytosol] → H2O [cytosol] + Ubiquinone-8 [cytosol] + 2 H+ [periplasm]. Cytochrome oxidase bd (ubiquinol-8: 2 protons) (periplasm), encoded by WP_028374034.1 and WP_028374035.1.
- Glycerol 3-phosphate + Ubiquinone-8 → Dihydroxyacetone phosphate + Ubiquinol-8 in the cytosol. Glycerol-3-phosphate dehydrogenase (ubiquinone-8), encoded by WP_028374047.1.
- Ubiquinone-8 [cytosol] + D-Glucose [periplasm] + H2O [periplasm] → Ubiquinol-8 [cytosol] + D-Gluconate [periplasm] + H+ [periplasm]. Glucose dehydrogenase (ubiquinone-8 as acceptor) (periplasm), encoded by WP_035915121.1.
- L-Lactate + Ubiquinone-8 → Pyruvate + Ubiquinol-8 in the cytosol. L-Lactate dehydrogenase (ubiquinone) (EC 1.1.2.3), encoded by WP_028373905.1.
- L-Lactate + Menaquinone 8 → Menaquinol 8 + Pyruvate in the cytosol. L-Lactate dehydrogenase (menaquinone) (EC 1.1.2.3), encoded by WP_028373905.1.
- H+ + Menaquinone 8 + NADH → Menaquinol 8 + NAD+ in the cytosol. NADH dehydrogenase (menaquinone-8 & 0 protons), encoded by WP_028372550.1 or WP_028373634.1.
- H+ + NADH + Ubiquinone-8 → NAD+ + Ubiquinol-8 in the cytosol. NADH dehydrogenase (ubiquinone-8 ), encoded by WP_028373634.1.
- 2-Demethylmenaquinone 8 + H+ + NADH → 2-Demethylmenaquinol 8 + NAD+ in the cytosol. NADH dehydrogenase (demethylmenaquinone-8 & 0 protons), encoded by WP_028373634.1.
- H+ + NADPH + Ubiquinone-8 → NADP+ + Ubiquinol-8 in the cytosol. NADPH Quinone Reductase (Ubiquinone-8), encoded by WP_035916192.1.
- H+ + Menaquinone 8 + NADPH → Menaquinol 8 + NADP+ in the cytosol. NADPH Quinone Reductase (Menaquinone-8), encoded by WP_028372550.1.
- NAD+ + NADPH → NADH + NADP+ in the cytosol. NAD transhydrogenase (EC 1.6.1.3), encoded by WP_028374316.1 and WP_028374318.1.
- H+ + NADPH + Ubiquinone → NADP+ + Ubiquinol in the cytosol. QRr, encoded by WP_028373123.1.
- Ubiquinone-8 + Succinate → Fumarate + Ubiquinol-8 in the cytosol. Succinate dehydrogenase (irreversible), encoded by WP_028372636.1 and WP_028372637.1 and WP_028372638.1 and WP_028372639.1.
- NADH [cytosol] + NADP+ [cytosol] + 2 H+ [extracellular space] → 2 H+ [cytosol] + NAD+ [cytosol] + NADPH [cytosol]. NAD(P) transhydrogenase (EC 1.6.1.1), encoded by WP_028374316.1 and WP_028374318.1.
- NADH [cytosol] + NADP+ [cytosol] + 2 H+ [periplasm] → 2 H+ [cytosol] + NAD+ [cytosol] + NADPH [cytosol]. NAD(P) transhydrogenase (periplasm) (EC 1.6.1.1), encoded by WP_028374316.1 and WP_028374318.1.
- H+ + NADPH + Oxidized thioredoxin → NADP+ + Reduced thioredoxin in the cytosol. Thioredoxin reductase (NADPH) (EC 1.8.1.9), encoded by WP_028372918.1 or WP_028374046.1 or (WP_028372413.1 and WP_028372918.1) or (WP_028372918.1 and WP_028374046.1).
- 0.5 O2 + 2 Ferrocytochrome c C42H53FeN8O6S2 → H2O + 2 Ferricytochrome c in the cytosol. CYO1b, encoded by WP_028372387.1 and WP_028372388.1 and WP_028372389.1 and WP_028372390.1.
- 2 H+ [cytosol] + Ubiquinol-8 [cytosol] + 2 Ferricytochrome c [cytosol] → Ubiquinone-8 [cytosol] + 2 H+ [periplasm] + 2 Ferrocytochrome c C42H53FeN8O6S2 [cytosol]. CYO1 KT, encoded by WP_028373185.1 and WP_035915471.1 and WP_035915486.1.

Subsystem: Oxidative Phosphorylation